One subsystem of AGORA2 Exiguobacterium undae ERR2221363, a genome-scale metabolic model of Exiguobacterium undae ERR2221363, version 2.01: 6 reactions.

1. Cobinamide adenyltransferase, EC 2.5.1.17
   ATP + Cobinamide + proton <-> Adenosyl cobinamide + triphosphate(5-)  (cytosol)
   MetaNetX MNXR81868

2. Adenosyl cobinamide kinase, EC 2.7.1.156
   Adenosyl cobinamide + ATP -> Adenosyl cobinamide phosphate + ADP + proton  (cytosol)
   MetaNetX MNXR81559

3. Adenosyl cobinamide phosphate guanyltransferase, EC 2.7.1.156
   Adenosyl cobinamide phosphate + GTP + proton -> Adenosine-GDP-cobinamide + Diphosphate  (cytosol)
   MetaNetX MNXR356

4. Adenosylcobalamin 5-phosphate synthase, EC 3.1.3.73
   Adenosine-GDP-cobinamide + N1-(alpha-D-ribosyl)-5,6-dimethylbenzimidazole -> Adenosylcobalamin + GMP + proton  (cytosol)
   MetaNetX MNXR81563

5. Oxygen Independent coproporphyrinogen-III oxidase, EC 1.3.99.22
   2 S-Adenosyl-L-methionine + Coproporphyrinogen III -> 2 Carbon dioxide + 2 5-Deoxyadenosine + 2 L-methionine + Protoporphyrinogen IX  (cytosol)
   MetaNetX MNXR1273

6. alpha-ribazole 5-phosphate phosphatase, EC 3.1.3.-
   N1-(5-Phospho-alpha-D-ribosyl)-5,6-dimethylbenzimidazole + Water -> hydrogenphosphate + N1-(alpha-D-ribosyl)-5,6-dimethylbenzimidazole  (cytosol)
   MetaNetX MNXR4671

Subsystem: Vitamin B12 metabolism